Transport in Paraburkholderia fungorum (part 1 of 3)
Subsystem of Paraburkholderia_fungorum_MAG_07_testmultiplegenomes (TheMEMOLab/SalmonMicrobialGenomeAtlas_SMGA), a genome-scale metabolic model of Paraburkholderia fungorum. It holds 169 reactions and 384 genes.
The model file names no subsystems; reactions are grouped by the subsystem or pathway that their identifiers have in BiGG, VMH, KEGG or MetaCyc, so a group may be only a fragment of its pathway.

- Trehalose [extracellular space] + Phosphoenolpyruvate [cytosol] <-> Pyruvate [cytosol] + Alpha,alpha'-Trehalose 6-phosphate [cytosol]. trehalose transport via PEP Pyr PTS, encoded by Paraburkholderia_fungorum_MAG_07__testmultiplegenomes.RAST.CDS.5780 or Paraburkholderia_fungorum_MAG_07__testmultiplegenomes.RAST.CDS.5812.
- N-Acetyl-D-glucosamine [extracellular space] + Phosphoenolpyruvate [cytosol] <-> Pyruvate [cytosol] + N-Acetyl-D-glucosamine 6-phosphate [cytosol]. N Acetyl D glucosamine transport via PEP Pyr PTS, encoded by Paraburkholderia_fungorum_MAG_07__testmultiplegenomes.RAST.CDS.5812 or Paraburkholderia_fungorum_MAG_07__testmultiplegenomes.RAST.CDS.5780.
- Arbutin [extracellular space] + Phosphoenolpyruvate [cytosol] <-> Pyruvate [cytosol] + Arbutin 6-phosphate [cytosol]. arbutin transport via PEP Pyr PTS, encoded by Paraburkholderia_fungorum_MAG_07__testmultiplegenomes.RAST.CDS.5780 or Paraburkholderia_fungorum_MAG_07__testmultiplegenomes.RAST.CDS.5812.
- D-Fructose [extracellular space] + Phosphoenolpyruvate [cytosol] <-> Pyruvate [cytosol] + D-Fructose 1-phosphate [cytosol]. D fructose transport via PEP Pyr PTS, encoded by Paraburkholderia_fungorum_MAG_07__testmultiplegenomes.RAST.CDS.5780 or Paraburkholderia_fungorum_MAG_07__testmultiplegenomes.RAST.CDS.5812.
- Galactitol [extracellular space] + Phosphoenolpyruvate [cytosol] <-> Pyruvate [cytosol] + Galactitol 1-phosphate [cytosol]. Galactitol transport via PEP Pyr PTS, encoded by Paraburkholderia_fungorum_MAG_07__testmultiplegenomes.RAST.CDS.5780 or Paraburkholderia_fungorum_MAG_07__testmultiplegenomes.RAST.CDS.5812.
- D-Glucosamine [extracellular space] + Phosphoenolpyruvate [cytosol] <-> Pyruvate [cytosol] + D-Glucosamine 6-phosphate [cytosol]. D glucosamine transport via PEP Pyr PTS, encoded by Paraburkholderia_fungorum_MAG_07__testmultiplegenomes.RAST.CDS.5812 or Paraburkholderia_fungorum_MAG_07__testmultiplegenomes.RAST.CDS.5780.
- Maltose [extracellular space] + Phosphoenolpyruvate [cytosol] <-> Pyruvate [cytosol] + Maltose 6'-phosphate [cytosol]. maltose transport via PEP Pyr PTS, encoded by Paraburkholderia_fungorum_MAG_07__testmultiplegenomes.RAST.CDS.5812 or Paraburkholderia_fungorum_MAG_07__testmultiplegenomes.RAST.CDS.5780.
- D-Mannose [extracellular space] + Phosphoenolpyruvate [cytosol] <-> Pyruvate [cytosol] + D-Mannose 6-phosphate [cytosol]. D mannose transport via PEP Pyr PTS, encoded by Paraburkholderia_fungorum_MAG_07__testmultiplegenomes.RAST.CDS.5780 or Paraburkholderia_fungorum_MAG_07__testmultiplegenomes.RAST.CDS.5812.
- D-Mannitol [extracellular space] + Phosphoenolpyruvate [cytosol] <-> Pyruvate [cytosol] + D-Mannitol 1-phosphate [cytosol]. mannitol transport via PEP Pyr PTS, encoded by Paraburkholderia_fungorum_MAG_07__testmultiplegenomes.RAST.CDS.5780 or Paraburkholderia_fungorum_MAG_07__testmultiplegenomes.RAST.CDS.5812.
- Salicin [extracellular space] + Phosphoenolpyruvate [cytosol] <-> Pyruvate [cytosol] + salc6p [cytosol]. salicin transport via PEP Pyr PTS, encoded by Paraburkholderia_fungorum_MAG_07__testmultiplegenomes.RAST.CDS.5780 or Paraburkholderia_fungorum_MAG_07__testmultiplegenomes.RAST.CDS.5812.
- Sucrose [extracellular space] + Phosphoenolpyruvate [cytosol] <-> Pyruvate [cytosol] + Sucrose 6-phosphate [cytosol]. sucrose transport via PEP Pyr PTS, encoded by Paraburkholderia_fungorum_MAG_07__testmultiplegenomes.RAST.CDS.5780 or Paraburkholderia_fungorum_MAG_07__testmultiplegenomes.RAST.CDS.5812.
- D-Sorbitol [extracellular space] + Phosphoenolpyruvate [cytosol] <-> Pyruvate [cytosol] + D-Sorbitol 6-phosphate [cytosol]. D sorbitol transport via PEP Pyr PTS periplasm, encoded by Paraburkholderia_fungorum_MAG_07__testmultiplegenomes.RAST.CDS.5780 or Paraburkholderia_fungorum_MAG_07__testmultiplegenomes.RAST.CDS.5812.
- ATP [cytosol] + H2O [cytosol] + Phosphate [extracellular space] -> H+ [cytosol] + ADP [cytosol] + 2 Phosphate [cytosol]. phosphate transporting ATPase (EC 3.6.3.27, 3.A.1.7.-, 7.3.2.1), encoded by (Paraburkholderia_fungorum_MAG_07__testmultiplegenomes.RAST.CDS.6650 or Paraburkholderia_fungorum_MAG_07__testmultiplegenomes.RAST.CDS.3268) or Paraburkholderia_fungorum_MAG_07__testmultiplegenomes.RAST.CDS.6649 or Paraburkholderia_fungorum_MAG_07__testmultiplegenomes.RAST.CDS.6647 or (Paraburkholderia_fungorum_MAG_07__testmultiplegenomes.RAST.CDS.4198 or Paraburkholderia_fungorum_MAG_07__testmultiplegenomes.RAST.CDS.3395 or Paraburkholderia_fungorum_MAG_07__testmultiplegenomes.RAST.CDS.385) or Paraburkholderia_fungorum_MAG_07__testmultiplegenomes.RAST.CDS.6648.
- ATP [cytosol] + H2O [cytosol] + Protoheme [extracellular space] <-> H+ [cytosol] + ADP [cytosol] + Phosphate [cytosol] + Protoheme [cytosol]. Heme transport via ABC system, encoded by unknown gene.
- ATP [cytosol] + H2O [cytosol] + L-Aspartate [extracellular space] -> H+ [cytosol] + ADP [cytosol] + Phosphate [cytosol] + L-Aspartate [cytosol]. ATP phosphohydrolase polar amino acid importing (EC 3.6.3.21), encoded by (Paraburkholderia_fungorum_MAG_07__testmultiplegenomes.RAST.CDS.6338 or Paraburkholderia_fungorum_MAG_07__testmultiplegenomes.RAST.CDS.5651) or (Paraburkholderia_fungorum_MAG_07__testmultiplegenomes.RAST.CDS.6336 or Paraburkholderia_fungorum_MAG_07__testmultiplegenomes.RAST.CDS.5649) or Paraburkholderia_fungorum_MAG_07__testmultiplegenomes.RAST.CDS.6337 or (Paraburkholderia_fungorum_MAG_07__testmultiplegenomes.RAST.CDS.6621 or Paraburkholderia_fungorum_MAG_07__testmultiplegenomes.RAST.CDS.6335).
- L-Aspartate [extracellular space] + H+ [extracellular space] <-> H+ [cytosol] + L-Aspartate [cytosol]. TRANS RXNBWI 115637cemaizeexpL ASPARTATE, encoded by unknown gene.
- ATP [cytosol] + H2O [cytosol] + Sulfate [extracellular space] -> H+ [cytosol] + ADP [cytosol] + Phosphate [cytosol] + Sulfate [cytosol]. sulfate transporting ATPase (EC 3.6.3.25), encoded by (Paraburkholderia_fungorum_MAG_07__testmultiplegenomes.RAST.CDS.8092 or Paraburkholderia_fungorum_MAG_07__testmultiplegenomes.RAST.CDS.5828) and Paraburkholderia_fungorum_MAG_07__testmultiplegenomes.RAST.CDS.8094 and (Paraburkholderia_fungorum_MAG_07__testmultiplegenomes.RAST.CDS.3092 or Paraburkholderia_fungorum_MAG_07__testmultiplegenomes.RAST.CDS.8095) and Paraburkholderia_fungorum_MAG_07__testmultiplegenomes.RAST.CDS.8093.
- ATP [cytosol] + H2O [cytosol] + L-Glutamine [extracellular space] -> H+ [cytosol] + ADP [cytosol] + Phosphate [cytosol] + L-Glutamine [cytosol]. ATP phosphohydrolase polar amino acid importing (EC 3.6.3.21, 7.4.2.1), encoded by Paraburkholderia_fungorum_MAG_07__testmultiplegenomes.RAST.CDS.7812 or (Paraburkholderia_fungorum_MAG_07__testmultiplegenomes.RAST.CDS.978 or Paraburkholderia_fungorum_MAG_07__testmultiplegenomes.RAST.CDS.7810) or Paraburkholderia_fungorum_MAG_07__testmultiplegenomes.RAST.CDS.7811.
- L-Glutamine [extracellular space] + H+ [extracellular space] <-> H+ [cytosol] + L-Glutamine [cytosol]. TRANS RXNBWI 115637cemaizeexpGLN, encoded by unknown gene.
- ATP [cytosol] + H2O [cytosol] + Ornithine [extracellular space] -> H+ [cytosol] + ADP [cytosol] + Phosphate [cytosol] + Ornithine [cytosol]. ornithine transport via ABC system (EC 3.6.3.21), encoded by Paraburkholderia_fungorum_MAG_07__testmultiplegenomes.RAST.CDS.8623 or (Paraburkholderia_fungorum_MAG_07__testmultiplegenomes.RAST.CDS.616 or Paraburkholderia_fungorum_MAG_07__testmultiplegenomes.RAST.CDS.8624 or Paraburkholderia_fungorum_MAG_07__testmultiplegenomes.RAST.CDS.1289) or (Paraburkholderia_fungorum_MAG_07__testmultiplegenomes.RAST.CDS.1291 or Paraburkholderia_fungorum_MAG_07__testmultiplegenomes.RAST.CDS.8626 or Paraburkholderia_fungorum_MAG_07__testmultiplegenomes.RAST.CDS.614) or (Paraburkholderia_fungorum_MAG_07__testmultiplegenomes.RAST.CDS.8625 or Paraburkholderia_fungorum_MAG_07__testmultiplegenomes.RAST.CDS.615 or Paraburkholderia_fungorum_MAG_07__testmultiplegenomes.RAST.CDS.1290).
- ATP [cytosol] + H2O [cytosol] + Urea [extracellular space] -> H+ [cytosol] + ADP [cytosol] + Phosphate [cytosol] + Urea [cytosol]. Urea ABC transport, encoded by (Paraburkholderia_fungorum_MAG_07__testmultiplegenomes.RAST.CDS.2618 or Paraburkholderia_fungorum_MAG_07__testmultiplegenomes.RAST.CDS.4029 or Paraburkholderia_fungorum_MAG_07__testmultiplegenomes.RAST.CDS.4119 or Paraburkholderia_fungorum_MAG_07__testmultiplegenomes.RAST.CDS.4722 or Paraburkholderia_fungorum_MAG_07__testmultiplegenomes.RAST.CDS.5596 or Paraburkholderia_fungorum_MAG_07__testmultiplegenomes.RAST.CDS.8721) or (Paraburkholderia_fungorum_MAG_07__testmultiplegenomes.RAST.CDS.8719 or Paraburkholderia_fungorum_MAG_07__testmultiplegenomes.RAST.CDS.5594 or Paraburkholderia_fungorum_MAG_07__testmultiplegenomes.RAST.CDS.4027 or Paraburkholderia_fungorum_MAG_07__testmultiplegenomes.RAST.CDS.2616) or (Paraburkholderia_fungorum_MAG_07__testmultiplegenomes.RAST.CDS.4723 or Paraburkholderia_fungorum_MAG_07__testmultiplegenomes.RAST.CDS.4120 or Paraburkholderia_fungorum_MAG_07__testmultiplegenomes.RAST.CDS.5597 or Paraburkholderia_fungorum_MAG_07__testmultiplegenomes.RAST.CDS.2619 or Paraburkholderia_fungorum_MAG_07__testmultiplegenomes.RAST.CDS.8722) or (Paraburkholderia_fungorum_MAG_07__testmultiplegenomes.RAST.CDS.5598 or Paraburkholderia_fungorum_MAG_07__testmultiplegenomes.RAST.CDS.8723 or Paraburkholderia_fungorum_MAG_07__testmultiplegenomes.RAST.CDS.7497) or (Paraburkholderia_fungorum_MAG_07__testmultiplegenomes.RAST.CDS.4721 or Paraburkholderia_fungorum_MAG_07__testmultiplegenomes.RAST.CDS.4028 or Paraburkholderia_fungorum_MAG_07__testmultiplegenomes.RAST.CDS.5595 or Paraburkholderia_fungorum_MAG_07__testmultiplegenomes.RAST.CDS.2617 or Paraburkholderia_fungorum_MAG_07__testmultiplegenomes.RAST.CDS.8720 or Paraburkholderia_fungorum_MAG_07__testmultiplegenomes.RAST.CDS.4118).
- Urea [extracellular space] <-> Urea [cytosol]. TRANS RXN4LZ 7041ce, encoded by Paraburkholderia_fungorum_MAG_07__testmultiplegenomes.RAST.CDS.8671.
- ATP [cytosol] + H2O [cytosol] + Glycerol 3-phosphate [extracellular space] -> H+ [cytosol] + ADP [cytosol] + Phosphate [cytosol] + Glycerol 3-phosphate [cytosol]. ATP phosphohydrolase glycerol 3 phosphate importing (EC 3.6.3.20, 7.6.2.j), encoded by (Paraburkholderia_fungorum_MAG_07__testmultiplegenomes.RAST.CDS.7894 or Paraburkholderia_fungorum_MAG_07__testmultiplegenomes.RAST.CDS.6180) or Paraburkholderia_fungorum_MAG_07__testmultiplegenomes.RAST.CDS.6183 or (Paraburkholderia_fungorum_MAG_07__testmultiplegenomes.RAST.CDS.6181 or Paraburkholderia_fungorum_MAG_07__testmultiplegenomes.RAST.CDS.3148) or (Paraburkholderia_fungorum_MAG_07__testmultiplegenomes.RAST.CDS.9157 or Paraburkholderia_fungorum_MAG_07__testmultiplegenomes.RAST.CDS.6182).
- ATP [cytosol] + H2O [cytosol] + D-Ribose [extracellular space] -> H+ [cytosol] + ADP [cytosol] + Phosphate [cytosol] + D-Ribose [cytosol]. monosaccharide transporting ATPase (EC 3.6.3.17), encoded by Paraburkholderia_fungorum_MAG_07__testmultiplegenomes.RAST.CDS.9169 or (Paraburkholderia_fungorum_MAG_07__testmultiplegenomes.RAST.CDS.1844 or Paraburkholderia_fungorum_MAG_07__testmultiplegenomes.RAST.CDS.9167) or Paraburkholderia_fungorum_MAG_07__testmultiplegenomes.RAST.CDS.9168.
- ATP [cytosol] + H2O [cytosol] + L-Leucine [extracellular space] -> H+ [cytosol] + ADP [cytosol] + Phosphate [cytosol] + L-Leucine [cytosol]. nonpolar amino acid transporting ATPase (EC 3.6.3.22), encoded by (Paraburkholderia_fungorum_MAG_07__testmultiplegenomes.RAST.CDS.3745 or Paraburkholderia_fungorum_MAG_07__testmultiplegenomes.RAST.CDS.7057) or (Paraburkholderia_fungorum_MAG_07__testmultiplegenomes.RAST.CDS.8689 or Paraburkholderia_fungorum_MAG_07__testmultiplegenomes.RAST.CDS.7058) or (Paraburkholderia_fungorum_MAG_07__testmultiplegenomes.RAST.CDS.2458 or Paraburkholderia_fungorum_MAG_07__testmultiplegenomes.RAST.CDS.8687) or (Paraburkholderia_fungorum_MAG_07__testmultiplegenomes.RAST.CDS.2761 or Paraburkholderia_fungorum_MAG_07__testmultiplegenomes.RAST.CDS.2513 or Paraburkholderia_fungorum_MAG_07__testmultiplegenomes.RAST.CDS.5115) or (Paraburkholderia_fungorum_MAG_07__testmultiplegenomes.RAST.CDS.5114 or Paraburkholderia_fungorum_MAG_07__testmultiplegenomes.RAST.CDS.2760 or Paraburkholderia_fungorum_MAG_07__testmultiplegenomes.RAST.CDS.2514) or (Paraburkholderia_fungorum_MAG_07__testmultiplegenomes.RAST.CDS.7056 or Paraburkholderia_fungorum_MAG_07__testmultiplegenomes.RAST.CDS.3746) or (Paraburkholderia_fungorum_MAG_07__testmultiplegenomes.RAST.CDS.3744 or Paraburkholderia_fungorum_MAG_07__testmultiplegenomes.RAST.CDS.4724 or Paraburkholderia_fungorum_MAG_07__testmultiplegenomes.RAST.CDS.4121 or Paraburkholderia_fungorum_MAG_07__testmultiplegenomes.RAST.CDS.8690 or Paraburkholderia_fungorum_MAG_07__testmultiplegenomes.RAST.CDS.7059).
- H+ [extracellular space] + L-Leucine [extracellular space] <-> H+ [cytosol] + L-Leucine [cytosol]. TRANS RXNBWI 115637cemaizeexpLEU, encoded by unknown gene.
- ATP [cytosol] + H2O [cytosol] + Putrescine [extracellular space] -> H+ [cytosol] + ADP [cytosol] + Phosphate [cytosol] + Putrescine [cytosol]. putrescine transport via ABC system (EC 3.6.3.31), encoded by (Paraburkholderia_fungorum_MAG_07__testmultiplegenomes.RAST.CDS.1981 and Paraburkholderia_fungorum_MAG_07__testmultiplegenomes.RAST.CDS.1980 and Paraburkholderia_fungorum_MAG_07__testmultiplegenomes.RAST.CDS.1982 and Paraburkholderia_fungorum_MAG_07__testmultiplegenomes.RAST.CDS.822) or Paraburkholderia_fungorum_MAG_07__testmultiplegenomes.RAST.CDS.9428 or Paraburkholderia_fungorum_MAG_07__testmultiplegenomes.RAST.CDS.9425 or (Paraburkholderia_fungorum_MAG_07__testmultiplegenomes.RAST.CDS.82 or Paraburkholderia_fungorum_MAG_07__testmultiplegenomes.RAST.CDS.724 or Paraburkholderia_fungorum_MAG_07__testmultiplegenomes.RAST.CDS.7736 or Paraburkholderia_fungorum_MAG_07__testmultiplegenomes.RAST.CDS.2429 or Paraburkholderia_fungorum_MAG_07__testmultiplegenomes.RAST.CDS.1983 or Paraburkholderia_fungorum_MAG_07__testmultiplegenomes.RAST.CDS.4907) or (Paraburkholderia_fungorum_MAG_07__testmultiplegenomes.RAST.CDS.9424 or Paraburkholderia_fungorum_MAG_07__testmultiplegenomes.RAST.CDS.824) or Paraburkholderia_fungorum_MAG_07__testmultiplegenomes.RAST.CDS.9427.
- H+ [extracellular space] + Putrescine [extracellular space] <-> H+ [cytosol] + Putrescine [cytosol]. Transport of putrescine extracellular, encoded by unknown gene.
- ATP [cytosol] + H2O [cytosol] + L-Histidine [extracellular space] -> H+ [cytosol] + ADP [cytosol] + Phosphate [cytosol] + L-Histidine [cytosol]. ATP phosphohydrolase polar amino acid importing (EC 3.6.3.21), encoded by (Paraburkholderia_fungorum_MAG_07__testmultiplegenomes.RAST.CDS.615 or Paraburkholderia_fungorum_MAG_07__testmultiplegenomes.RAST.CDS.8625 or Paraburkholderia_fungorum_MAG_07__testmultiplegenomes.RAST.CDS.1290) or (Paraburkholderia_fungorum_MAG_07__testmultiplegenomes.RAST.CDS.8624 or Paraburkholderia_fungorum_MAG_07__testmultiplegenomes.RAST.CDS.1289 or Paraburkholderia_fungorum_MAG_07__testmultiplegenomes.RAST.CDS.616) or Paraburkholderia_fungorum_MAG_07__testmultiplegenomes.RAST.CDS.8623 or (Paraburkholderia_fungorum_MAG_07__testmultiplegenomes.RAST.CDS.1291 or Paraburkholderia_fungorum_MAG_07__testmultiplegenomes.RAST.CDS.8626 or Paraburkholderia_fungorum_MAG_07__testmultiplegenomes.RAST.CDS.614).
- H+ [extracellular space] + L-Histidine [extracellular space] <-> H+ [cytosol] + L-Histidine [cytosol]. TRANS RXNBWI 115637cemaizeexpHIS, encoded by unknown gene.
- ATP [cytosol] + H2O [cytosol] + D-Xylose [extracellular space] -> H+ [cytosol] + ADP [cytosol] + Phosphate [cytosol] + D-Xylose [cytosol]. D xylose transport via ABC system, encoded by (Paraburkholderia_fungorum_MAG_07__testmultiplegenomes.RAST.CDS.3332 or Paraburkholderia_fungorum_MAG_07__testmultiplegenomes.RAST.CDS.2436) or (Paraburkholderia_fungorum_MAG_07__testmultiplegenomes.RAST.CDS.3333 or Paraburkholderia_fungorum_MAG_07__testmultiplegenomes.RAST.CDS.2437) or (Paraburkholderia_fungorum_MAG_07__testmultiplegenomes.RAST.CDS.3334 or Paraburkholderia_fungorum_MAG_07__testmultiplegenomes.RAST.CDS.2438).
- ATP [cytosol] + H2O [cytosol] + L-Valine [extracellular space] -> H+ [cytosol] + ADP [cytosol] + Phosphate [cytosol] + L-Valine [cytosol]. nonpolar amino acid transporting ATPase (EC 3.6.3.22), encoded by (Paraburkholderia_fungorum_MAG_07__testmultiplegenomes.RAST.CDS.3745 or Paraburkholderia_fungorum_MAG_07__testmultiplegenomes.RAST.CDS.7057) or (Paraburkholderia_fungorum_MAG_07__testmultiplegenomes.RAST.CDS.7058 or Paraburkholderia_fungorum_MAG_07__testmultiplegenomes.RAST.CDS.8689) or (Paraburkholderia_fungorum_MAG_07__testmultiplegenomes.RAST.CDS.2458 or Paraburkholderia_fungorum_MAG_07__testmultiplegenomes.RAST.CDS.8687) or (Paraburkholderia_fungorum_MAG_07__testmultiplegenomes.RAST.CDS.7056 or Paraburkholderia_fungorum_MAG_07__testmultiplegenomes.RAST.CDS.3746) or (Paraburkholderia_fungorum_MAG_07__testmultiplegenomes.RAST.CDS.8690 or Paraburkholderia_fungorum_MAG_07__testmultiplegenomes.RAST.CDS.7059 or Paraburkholderia_fungorum_MAG_07__testmultiplegenomes.RAST.CDS.4121 or Paraburkholderia_fungorum_MAG_07__testmultiplegenomes.RAST.CDS.4724 or Paraburkholderia_fungorum_MAG_07__testmultiplegenomes.RAST.CDS.3744).
- H+ [extracellular space] + L-Valine [extracellular space] <-> H+ [cytosol] + L-Valine [cytosol]. TRANS RXNBWI 115637cemaizeexpVAL, encoded by unknown gene.
- ATP [cytosol] + H2O [cytosol] + Maltose [extracellular space] -> H+ [cytosol] + ADP [cytosol] + Phosphate [cytosol] + Maltose [cytosol]. TRANS RXNAVI 26732cebrachyexpCPD 3609 (EC 3.6.3.18, 3.6.3.19, 3.A.1.1.-), encoded by (Paraburkholderia_fungorum_MAG_07__testmultiplegenomes.RAST.CDS.557 or Paraburkholderia_fungorum_MAG_07__testmultiplegenomes.RAST.CDS.5074 or Paraburkholderia_fungorum_MAG_07__testmultiplegenomes.RAST.CDS.5829 or Paraburkholderia_fungorum_MAG_07__testmultiplegenomes.RAST.CDS.3544 or Paraburkholderia_fungorum_MAG_07__testmultiplegenomes.RAST.CDS.1711 or Paraburkholderia_fungorum_MAG_07__testmultiplegenomes.RAST.CDS.7572 or Paraburkholderia_fungorum_MAG_07__testmultiplegenomes.RAST.CDS.825 or Paraburkholderia_fungorum_MAG_07__testmultiplegenomes.RAST.CDS.9158) or Paraburkholderia_fungorum_MAG_07__testmultiplegenomes.RAST.CDS.5630 or (Paraburkholderia_fungorum_MAG_07__testmultiplegenomes.RAST.CDS.7573 or Paraburkholderia_fungorum_MAG_07__testmultiplegenomes.RAST.CDS.5073 or Paraburkholderia_fungorum_MAG_07__testmultiplegenomes.RAST.CDS.1711 or Paraburkholderia_fungorum_MAG_07__testmultiplegenomes.RAST.CDS.556 or Paraburkholderia_fungorum_MAG_07__testmultiplegenomes.RAST.CDS.4371) or (Paraburkholderia_fungorum_MAG_07__testmultiplegenomes.RAST.CDS.9154 or Paraburkholderia_fungorum_MAG_07__testmultiplegenomes.RAST.CDS.5633).
- ATP [cytosol] + H2O [cytosol] + Nitrate [extracellular space] -> H+ [cytosol] + ADP [cytosol] + Phosphate [cytosol] + Nitrate [cytosol]. nitrate transporting ATPase (EC 3.6.3.26, 7.3.2.e), encoded by Paraburkholderia_fungorum_MAG_07__testmultiplegenomes.RAST.CDS.2923.
- 2 H+ [cytosol] + Nitrate [cytosol] + Ubiquinol-8 [cytosol] -> H2O [cytosol] + 2 H+ [extracellular space] + Nitrite [cytosol] + Ubiquinone-8 [cytosol]. Nitrate reductase Ubiquinol 8 periplasm (EC 1.7.99.4), encoded by (Paraburkholderia_fungorum_MAG_07__testmultiplegenomes.RAST.CDS.8752 and Paraburkholderia_fungorum_MAG_07__testmultiplegenomes.RAST.CDS.8749 and Paraburkholderia_fungorum_MAG_07__testmultiplegenomes.RAST.CDS.8750 and Paraburkholderia_fungorum_MAG_07__testmultiplegenomes.RAST.CDS.8751) or Paraburkholderia_fungorum_MAG_07__testmultiplegenomes.RAST.CDS.303.
- H+ [extracellular space] + Nitrite [extracellular space] <-> H+ [cytosol] + Nitrite [cytosol]. nitrite transport in via proton symport reversible, encoded by Paraburkholderia_fungorum_MAG_07__testmultiplegenomes.RAST.CDS.8748 or Paraburkholderia_fungorum_MAG_07__testmultiplegenomes.RAST.CDS.302 or Paraburkholderia_fungorum_MAG_07__testmultiplegenomes.RAST.CDS.8747.
- 2 H+ [cytosol] + Nitrate [cytosol] + Menaquinol 8 [cytosol] -> H2O [cytosol] + 2 H+ [extracellular space] + Nitrite [cytosol] + Menaquinone 8 [cytosol]. Nitrate reductase Menaquinol 8 periplasm, encoded by (Paraburkholderia_fungorum_MAG_07__testmultiplegenomes.RAST.CDS.8749 and Paraburkholderia_fungorum_MAG_07__testmultiplegenomes.RAST.CDS.8752 and Paraburkholderia_fungorum_MAG_07__testmultiplegenomes.RAST.CDS.8750 and Paraburkholderia_fungorum_MAG_07__testmultiplegenomes.RAST.CDS.8751) or Paraburkholderia_fungorum_MAG_07__testmultiplegenomes.RAST.CDS.303 or Paraburkholderia_fungorum_MAG_07__testmultiplegenomes.RAST.CDS.305.
- 3 H+ [extracellular space] + Nitrate [cytosol] + cytcr [cytosol] -> H2O [cytosol] + Nitrite [cytosol] + cytcox [cytosol]. Nitrate reductase cytochrome c type 2 protons translocated, encoded by Paraburkholderia_fungorum_MAG_07__testmultiplegenomes.RAST.CDS.8750 or Paraburkholderia_fungorum_MAG_07__testmultiplegenomes.RAST.CDS.304 or Paraburkholderia_fungorum_MAG_07__testmultiplegenomes.RAST.CDS.8751 or Paraburkholderia_fungorum_MAG_07__testmultiplegenomes.RAST.CDS.8752 or Paraburkholderia_fungorum_MAG_07__testmultiplegenomes.RAST.CDS.8749 or Paraburkholderia_fungorum_MAG_07__testmultiplegenomes.RAST.CDS.303 or Paraburkholderia_fungorum_MAG_07__testmultiplegenomes.RAST.CDS.305.
- ATP [cytosol] + H2O [cytosol] + Taurine [extracellular space] -> H+ [cytosol] + ADP [cytosol] + Phosphate [cytosol] + Taurine [cytosol]. ATP phosphohydrolase taurine importing (EC 3.6.3.36, 3.A.1.17.-), encoded by (Paraburkholderia_fungorum_MAG_07__testmultiplegenomes.RAST.CDS.1716 and (Paraburkholderia_fungorum_MAG_07__testmultiplegenomes.RAST.CDS.1718 or Paraburkholderia_fungorum_MAG_07__testmultiplegenomes.RAST.CDS.8030 or Paraburkholderia_fungorum_MAG_07__testmultiplegenomes.RAST.CDS.1717 or Paraburkholderia_fungorum_MAG_07__testmultiplegenomes.RAST.CDS.4895)) or (Paraburkholderia_fungorum_MAG_07__testmultiplegenomes.RAST.CDS.5839 or Paraburkholderia_fungorum_MAG_07__testmultiplegenomes.RAST.CDS.3665 or Paraburkholderia_fungorum_MAG_07__testmultiplegenomes.RAST.CDS.1604) or (Paraburkholderia_fungorum_MAG_07__testmultiplegenomes.RAST.CDS.5838 or Paraburkholderia_fungorum_MAG_07__testmultiplegenomes.RAST.CDS.3664 or Paraburkholderia_fungorum_MAG_07__testmultiplegenomes.RAST.CDS.1603) or (Paraburkholderia_fungorum_MAG_07__testmultiplegenomes.RAST.CDS.5837 or Paraburkholderia_fungorum_MAG_07__testmultiplegenomes.RAST.CDS.3663 or Paraburkholderia_fungorum_MAG_07__testmultiplegenomes.RAST.CDS.1602) or Paraburkholderia_fungorum_MAG_07__testmultiplegenomes.RAST.CDS.2923.
- ATP [cytosol] + H2O [cytosol] + L-Arabinose [extracellular space] -> H+ [cytosol] + ADP [cytosol] + Phosphate [cytosol] + L-Arabinose [cytosol]. L arabinose transport via ABC system, encoded by Paraburkholderia_fungorum_MAG_07__testmultiplegenomes.RAST.CDS.892 or (Paraburkholderia_fungorum_MAG_07__testmultiplegenomes.RAST.CDS.893 or Paraburkholderia_fungorum_MAG_07__testmultiplegenomes.RAST.CDS.6288) or (Paraburkholderia_fungorum_MAG_07__testmultiplegenomes.RAST.CDS.6289 or Paraburkholderia_fungorum_MAG_07__testmultiplegenomes.RAST.CDS.894).
- ATP [cytosol] + H2O [cytosol] + Nickel [extracellular space] -> H+ [cytosol] + ADP [cytosol] + Phosphate [cytosol] + Nickel [cytosol]. nickel transport via ABC system (EC 3.6.3.24, 7.2.2.i), encoded by (Paraburkholderia_fungorum_MAG_07__testmultiplegenomes.RAST.CDS.3775 or Paraburkholderia_fungorum_MAG_07__testmultiplegenomes.RAST.CDS.2219 or Paraburkholderia_fungorum_MAG_07__testmultiplegenomes.RAST.CDS.1729 or Paraburkholderia_fungorum_MAG_07__testmultiplegenomes.RAST.CDS.4199 or Paraburkholderia_fungorum_MAG_07__testmultiplegenomes.RAST.CDS.7020) or Paraburkholderia_fungorum_MAG_07__testmultiplegenomes.RAST.CDS.218 or (Paraburkholderia_fungorum_MAG_07__testmultiplegenomes.RAST.CDS.2220 or Paraburkholderia_fungorum_MAG_07__testmultiplegenomes.RAST.CDS.3776 or Paraburkholderia_fungorum_MAG_07__testmultiplegenomes.RAST.CDS.7021).
- ATP [cytosol] + H2O [cytosol] + Thiosulfate [extracellular space] -> H+ [cytosol] + ADP [cytosol] + Phosphate [cytosol] + Thiosulfate [cytosol]. thiosulfate transport via ABC system (EC 3.6.3.25, 7.3.2.d), encoded by (Paraburkholderia_fungorum_MAG_07__testmultiplegenomes.RAST.CDS.5828 or Paraburkholderia_fungorum_MAG_07__testmultiplegenomes.RAST.CDS.8092) or (Paraburkholderia_fungorum_MAG_07__testmultiplegenomes.RAST.CDS.8095 or Paraburkholderia_fungorum_MAG_07__testmultiplegenomes.RAST.CDS.3092).
- ATP [cytosol] + H2O [cytosol] + L-Isoleucine [extracellular space] -> H+ [cytosol] + ADP [cytosol] + Phosphate [cytosol] + L-Isoleucine [cytosol]. nonpolar amino acid transporting ATPase (EC 3.6.3.22), encoded by (Paraburkholderia_fungorum_MAG_07__testmultiplegenomes.RAST.CDS.7057 or Paraburkholderia_fungorum_MAG_07__testmultiplegenomes.RAST.CDS.3745) or (Paraburkholderia_fungorum_MAG_07__testmultiplegenomes.RAST.CDS.7058 or Paraburkholderia_fungorum_MAG_07__testmultiplegenomes.RAST.CDS.8689) or (Paraburkholderia_fungorum_MAG_07__testmultiplegenomes.RAST.CDS.2458 or Paraburkholderia_fungorum_MAG_07__testmultiplegenomes.RAST.CDS.8687) or (Paraburkholderia_fungorum_MAG_07__testmultiplegenomes.RAST.CDS.3746 or Paraburkholderia_fungorum_MAG_07__testmultiplegenomes.RAST.CDS.7056) or (Paraburkholderia_fungorum_MAG_07__testmultiplegenomes.RAST.CDS.7059 or Paraburkholderia_fungorum_MAG_07__testmultiplegenomes.RAST.CDS.8690 or Paraburkholderia_fungorum_MAG_07__testmultiplegenomes.RAST.CDS.4121 or Paraburkholderia_fungorum_MAG_07__testmultiplegenomes.RAST.CDS.4724 or Paraburkholderia_fungorum_MAG_07__testmultiplegenomes.RAST.CDS.3744).
- H+ [extracellular space] + L-Isoleucine [extracellular space] <-> H+ [cytosol] + L-Isoleucine [cytosol]. TRANS RXNBWI 115637cemaizeexpILE, encoded by unknown gene.
- ATP [cytosol] + H2O [cytosol] + L-Carnitine [extracellular space] -> H+ [cytosol] + ADP [cytosol] + Phosphate [cytosol] + L-Carnitine [cytosol]. Carnitine ABC transport, encoded by Paraburkholderia_fungorum_MAG_07__testmultiplegenomes.RAST.CDS.1150 or Paraburkholderia_fungorum_MAG_07__testmultiplegenomes.RAST.CDS.2527.
- L-Carnitine [extracellular space] + H+ [extracellular space] <-> H+ [cytosol] + L-Carnitine [cytosol]. L carnitine outward transport H plus antiport, encoded by Paraburkholderia_fungorum_MAG_07__testmultiplegenomes.RAST.CDS.7310.
- ATP [cytosol] + H2O [cytosol] + Glycine betaine [extracellular space] -> H+ [cytosol] + ADP [cytosol] + Phosphate [cytosol] + Glycine betaine [cytosol]. Glycine betaine transport via ABC system (EC 3.A.1.12.-), encoded by Paraburkholderia_fungorum_MAG_07__testmultiplegenomes.RAST.CDS.2552 or Paraburkholderia_fungorum_MAG_07__testmultiplegenomes.RAST.CDS.2524 or Paraburkholderia_fungorum_MAG_07__testmultiplegenomes.RAST.CDS.2525.